Organism: Olea europaea
Source: MapMan bin assignment (PLAZA 5.0)

Bifunctional 6-phosphofructo-2-kinase and fructose-2,6-bisphosphatase (1):
Oeu051518.1

MapMan bin: Carbohydrate metabolism > sucrose metabolism > regulation of sucrose/starch partitioning
Identifier: 3.1.5
Parent bin: Carbohydrate metabolism > sucrose metabolism
Child terms with annotated genes: Carbohydrate metabolism > sucrose metabolism > regulation of sucrose/starch partitioning > bifunctional 6-phosphofructo-2-kinase and fructose-2,6-bisphosphatase (1)
